# Histidine metabolism - Clostridium cellulosi
KEGG pathway ccel00340
Organism: Clostridium cellulosi (Prokaryotes > Bacteria > Clostridia > unclassified Oscillospiraceae)
Genes are placed on KEGG's reference pathway by orthology. The organism may not use every step.
Class: Metabolism > Amino acid metabolism

[Histidine biosynthesis, PRPP => histidine (module M00026, complete in this genome)]
1. 5-Phospho-alpha-D-ribose 1-diphosphate <=> 1-(5-Phospho-D-ribosyl)-ATP. 1-(5-Phospho-D-ribosyl)-ATP + Diphosphate <=> ATP + 5-Phospho-alpha-D-ribose 1-diphosphate (R01071, EC 2.4.2.17). Catalysed by ATP phosphoribosyltransferase: hisG (CCDG5_1032); ATP phosphoribosyltransferase regulatory subunit: hisZ (CCDG5_1031).
2. 1-(5-Phospho-D-ribosyl)-ATP => Phosphoribosyl-AMP. 1-(5-Phospho-D-ribosyl)-ATP + H2O <=> Phosphoribosyl-AMP + Diphosphate (R04035, EC 3.6.1.31). Catalysed by phosphoribosyl-ATP pyrophosphohydrolase: CCDG5_1040.
3. Phosphoribosyl-AMP => 5-(5-Phospho-D-ribosylaminoformimino)-1-(5-phosphoribosyl)-imidazole-4-carboxamide. Phosphoribosyl-AMP + H2O <=> 5-(5-Phospho-D-ribosylaminoformimino)-1-(5-phosphoribosyl)-imidazole-4-carboxamide (R04037, EC 3.5.4.19). Catalysed by phosphoribosyl-AMP cyclohydrolase: CCDG5_1039.
4. 5-(5-Phospho-D-ribosylaminoformimino)-1-(5-phosphoribosyl)-imidazole-4-carboxamide <=> N-(5'-Phospho-D-1'-ribulosylformimino)-5-amino-1-(5''-phospho-D-ribosyl)-4-imidazolecarboxamide (R04640, EC 5.3.1.16). Catalysed by phosphoribosylformimino-5-aminoimidazole carboxamide ribotide isomerase: hisA (CCDG5_1037).
5. N-(5'-Phospho-D-1'-ribulosylformimino)-5-amino-1-(5''-phospho-D-ribosyl)-4-imidazolecarboxamide => D-erythro-1-(Imidazol-4-yl)glycerol 3-phosphate. N-(5'-Phospho-D-1'-ribulosylformimino)-5-amino-1-(5''-phospho-D-ribosyl)-4-imidazolecarboxamide + L-Glutamine <=> D-erythro-1-(Imidazol-4-yl)glycerol 3-phosphate + 1-(5'-Phosphoribosyl)-5-amino-4-imidazolecarboxamide + L-Glutamate (R04558, EC 4.3.2.10). Catalysed by imidazole glycerol-phosphate synthase subunit HisF: hisF (CCDG5_1038); imidazole glycerol-phosphate synthase subunit HisH: hisH (CCDG5_1036).
6. D-erythro-1-(Imidazol-4-yl)glycerol 3-phosphate => 3-(Imidazol-4-yl)-2-oxopropyl phosphate. D-erythro-1-(Imidazol-4-yl)glycerol 3-phosphate <=> 3-(Imidazol-4-yl)-2-oxopropyl phosphate + H2O (R03457, EC 4.2.1.19). Catalysed by imidazoleglycerol-phosphate dehydratase: hisB (CCDG5_1035).
7. 3-(Imidazol-4-yl)-2-oxopropyl phosphate <=> L-Histidinol phosphate. L-Histidinol phosphate + 2-Oxoglutarate <=> 3-(Imidazol-4-yl)-2-oxopropyl phosphate + L-Glutamate (R03243, EC 2.6.1.9). Catalysed by histidinol-phosphate aminotransferase: CCDG5_1034.
8. L-Histidinol phosphate => L-Histidinol. L-Histidinol phosphate + H2O <=> L-Histidinol + Orthophosphate (R03013, EC 3.1.3.15). Catalysed by histidinol-phosphatase (PHP family): CCDG5_1346.
9. L-Histidinol => L-Histidinal. L-Histidinol + NAD+ <=> L-Histidinal + NADH + H+ (R03012, EC 1.1.1.23). Catalysed by histidinol dehydrogenase: hisD (CCDG5_1033).
10. L-Histidinal => L-Histidine. L-Histidinal + H2O + NAD+ <=> L-Histidine + NADH + H+ (R01163, EC 1.1.1.23). Catalysed by histidinol dehydrogenase: hisD.

[Modules complete in this genome]
Histidine biosynthesis, PRPP => histidine (M00026)
